L-lysine biosynthesis via DAP pathway in Listeria monocytogenes EGD-e

Class: Amino-acid biosynthesis. Proteins placed by automatic annotation (unreviewed entries).

Sub-pathway: (S)-tetrahydrodipicolinate from L-aspartate
Step 1 of 4: aspartate kinase (EC 2.7.2.4). Genes: lmo2374 (Q8Y4R0), lmo1436 (Q8Y765), lmo1235 (Q8Y7N9)
  L-aspartate + ATP = 4-phospho-L-aspartate + ADP [RHEA:23776]
Step 2 of 4: aspartate-semialdehyde dehydrogenase (EC 1.2.1.11). Genes: asd (lmo1437, Q8Y764)
  L-aspartate 4-semialdehyde + phosphate + NADP(+) = 4-phospho-L-aspartate + NADPH + H(+) [RHEA:24284]

Sub-pathway: L-lysine from DL-2,6-diaminopimelate
Step 1 of 1: diaminopimelate decarboxylase (EC 4.1.1.20). Genes: lysA (Q8Y5V3)
  meso-2,6-diaminopimelate + H(+) = L-lysine + CO2 [RHEA:15101]

Sub-pathway: LL-2,6-diaminopimelate from (S)-tetrahydrodipicolinate (succinylase route)
Step 3 of 3: succinyl-diaminopimelate desuccinylase (EC 3.5.1.18). Genes: lmo0265 (Q7AP85)
  N-succinyl-(2S,6S)-2,6-diaminopimelate + H2O = (2S,6S)-2,6-diaminopimelate + succinate [RHEA:22608]
